DTDP-L-rhamnose biosynthesis in Allochromatium vinosum DSM 180

Class: Carbohydrate biosynthesis. Proteins placed by automatic annotation (unreviewed entries).

Member: dTDP-4-dehydrorhamnose 3,5-epimerase (EC 5.1.3.13). Genes: Alvin_2736 (D3RQ34), Alvin_1935 (D3RUK0)
  dTDP-4-dehydro-6-deoxy-alpha-D-glucose = dTDP-4-dehydro-beta-L-rhamnose [RHEA:16969]
Member: dTDP-4-dehydrorhamnose reductase (EC 1.1.1.133). Genes: Alvin_2737 (D3RQ35)
  dTDP-beta-L-rhamnose + NADP(+) = dTDP-4-dehydro-beta-L-rhamnose + NADPH + H(+) [RHEA:21796]
